Alpha-ribazole biosynthesis in Pseudomonas kuykendallii

Class: Nucleoside biosynthesis. Proteins placed by automatic annotation (unreviewed entries).

Sub-pathway: alpha-ribazole from 5,6-dimethylbenzimidazole
Step 1 of 2: nicotinate-nucleotide--dimethylbenzimidazole phosphoribosyltransferase (EC 2.4.2.21). Genes: cobT (SAMN05216287_2164, A0A1H2Z4K5)
  5,6-dimethylbenzimidazole + nicotinate beta-D-ribonucleotide = alpha-ribazole 5'-phosphate + nicotinate + H(+) [RHEA:11196]
